Glycerophospholipid metabolism in Arthrobacter glacialis

Class: Membrane lipid metabolism. Proteins placed by automatic annotation (unreviewed entries).

Member: glycerol-3-phosphate dehydrogenase [NAD(P)(+)] (EC 1.1.1.94); glycerol-3-phosphate dehydrogenase (NAD(+)) (EC 1.1.1.8). Genes: gpsA (CVS27_03885, A0A2S3ZYN7)
  sn-glycerol 3-phosphate + NAD(+) = dihydroxyacetone phosphate + NADH + H(+) [RHEA:11092]
  sn-glycerol 3-phosphate + NADP(+) = dihydroxyacetone phosphate + NADPH + H(+) [RHEA:11096]
